Glycerophospholipid metabolism in Centipeda flueggei ATCC 43531

Class: Membrane lipid metabolism. Proteins placed by automatic annotation (unreviewed entries).

Member: glycerol-3-phosphate dehydrogenase [NAD(P)(+)] (EC 1.1.1.94). Genes: gpsA (HMPREF0908_0786, C4V2P2)
  sn-glycerol 3-phosphate + NADP(+) = dihydroxyacetone phosphate + NADPH + H(+) [RHEA:11096]
